L-histidine degradation into L-glutamate in Brumimicrobium oceani

Class: Amino-acid degradation. Proteins placed by automatic annotation (unreviewed entries).

Sub-pathway: N-formimidoyl-L-glutamate from L-histidine
Step 1 of 3: histidine ammonia-lyase (EC 4.3.1.3). Genes: hutH (DIT68_06340, A0A2U2XEK7)
  L-histidine = trans-urocanate + NH4(+) [RHEA:21232]
Step 2 of 3: urocanate hydratase (EC 4.2.1.49). Genes: DIT68_15780 (A0A2U2X0F4)
  4-imidazolone-5-propanoate = trans-urocanate + H2O [RHEA:13101]
Step 3 of 3: imidazolonepropionase (EC 3.5.2.7). Genes: DIT68_13810 (A0A2U2X595)
  4-imidazolone-5-propanoate + H2O = N-formimidoyl-L-glutamate [RHEA:23660]
